A KEGG organism pathway
Organism: Pecten maximus (king scallop) (Eukaryotes > Animals > other Protostomes > Mollusks)
Derived from the reference map by orthology, which does not show that the pathway is active here.

[Genes]
- 117323000: C-1-tetrahydrofolate synthase, cytoplasmic-like [K00288; EC 1.5.1.5, 3.5.4.9, 6.3.4.3]
- 117326859: betaine--homocysteine S-methyltransferase 1-like [K00544; EC 2.1.1.5]
- 117327192: betaine--homocysteine S-methyltransferase 1-like [K00544; EC 2.1.1.5]
- 117328542: betaine--homocysteine S-methyltransferase 1-like [K00544; EC 2.1.1.5]
- 117330294: betaine--homocysteine S-methyltransferase 1-like isoform X1 [K00544; EC 2.1.1.5]
- 117342871: homocysteine S-methyltransferase [K00547; EC 2.1.1.10]
- 117323266: 5-methyltetrahydrofolate--homocysteine methyltransferase [K00548; EC 2.1.1.13]
- 117335693: thymidylate synthase-like [K00560; EC 2.1.1.45]
- 117321993: folylpolyglutamate synthase [K01930; EC 6.3.2.17]
- 117334869: 5-formyltetrahydrofolate cyclo-ligase [K01934; EC 6.3.3.2]
- 117315230: LOW QUALITY PROTEIN: multidrug resistance-associated protein 1-like [K05665; EC 7.6.2.3]
- 117326722: LOW QUALITY PROTEIN: multidrug resistance-associated protein 1-like [K05665; EC 7.6.2.3]
- 117340812: multidrug resistance-associated protein 1-like [K05665; EC 7.6.2.3]
- 117315054: multidrug resistance-associated protein 1-like [K05667]
- 117315229: multidrug resistance-associated protein 1-like [K05667]
- 117315283: multidrug resistance-associated protein 1-like [K05667]
- 117333017: LOW QUALITY PROTEIN: multidrug resistance-associated protein 1-like [K05667]
- 117336353: multidrug resistance-associated protein 1-like [K05667]
- 117319234: LOW QUALITY PROTEIN: multidrug resistance-associated protein 5-like [K05668]
- 117329187: LOW QUALITY PROTEIN: multidrug resistance-associated protein 5-like [K05668]
- 117329189: multidrug resistance-associated protein 5-like [K05668]
- 117329190: multidrug resistance-associated protein 5-like isoform X1 [K05668]
- 117330049: multidrug resistance-associated protein 5-like [K05668]
- 117330091: multidrug resistance-associated protein 5-like [K05668]
- 117342237: LOW QUALITY PROTEIN: multidrug resistance-associated protein 5-like [K05668]
- 117342887: multidrug resistance-associated protein 4-like isoform X1 [K05673]
- 117320721: ABC transporter G family member 21-like [K05681]
- 117328035: broad substrate specificity ATP-binding cassette transporter ABCG2-like isoform X1 [K05681]
- 117332936: ABC transporter G family member 14-like [K05681]
- 117335555: ABC transporter G family member 21-like [K05681]
- 117335591: ABC transporter G family member 9-like isoform X1 [K05681]
- 117335996: ABC transporter G family member 21-like [K05681]
- 117343713: ABC transporter G family member 22-like [K05681]
- 117319742: solute carrier family 22 member 6-A-like [K08203]
- 117333949: solute carrier family 22 member 6-A-like [K08203]
- 117333950: solute carrier family 22 member 6-A-like [K08203]
- 117335011: solute carrier family 22 member 6-A-like [K08203]
- 117335163: solute carrier family 22 member 8-like [K08203]
- 117342951: solute carrier family 22 member 6-A-like [K08203]
- 117333951: solute carrier family 22 member 6-like [K08205]
- 117316235: uncharacterized protein LOC117316235 [K14352]
- 117316372: solute carrier organic anion transporter family member 2A1-like [K14352]
- 117316545: solute carrier organic anion transporter family member 5A1-like [K14352]
- 117316750: LOW QUALITY PROTEIN: solute carrier organic anion transporter family member 2B1-like [K14352]
- 117316814: solute carrier organic anion transporter family member 3A1-like [K14352]
- 117323286: solute carrier family 46 member 3-like [K14613]
- 117323891: solute carrier family 46 member 3-like [K14613]
- 117324154: proton-coupled folate transporter-like [K14613]
- 117330343: proton-coupled folate transporter-like [K14613]
- 117330344: proton-coupled folate transporter-like [K14613]
- 117330890: proton-coupled folate transporter-like [K14613]
- 117344501: methylenetetrahydrofolate reductase (NADPH) [K25004; EC 1.5.1.53]

This pathway is Folate transport and metabolism - Pecten maximus (king scallop).
KEGG pathway pmax04981
Class: Organismal Systems > Digestive system
